A KEGG organism pathway
Organism: Primulina tabacum (Eukaryotes > Plants > Eudicots > African violet family)
Derived from the reference map by orthology, which does not show that the pathway is active here.
Only part of this genome's gene assignments is listed here.

Reactions:
- Ferulate + H2O <=> 4-Hydroxy-3-methoxy-benzaldehyde + Acetate (R13324, EC 4.1.2.65). Catalysed by vanillin synthease: 142504846.

This pathway is Biosynthesis of various alkaloids - Primulina tabacum.
KEGG pathway ptab00996
Class: Metabolism > Biosynthesis of other secondary metabolites
